gluconeogenesis I

Organism: Physcomitrella patens
Source: MossCyc enzyme list, placed on PMN pathways by enzyme name (computationally predicted pathway/genome database)

Steps:
1. (S)-malate + NAD+ <=> oxaloacetate + NADH + H+ (EC 1.1.1.37; MALATE-DEH-RXN)
   enzyme: malate dehydrogenase, encoded by Pp3c21_10840, Pp3c20_3930, Pp3c11_3740, Pp3c11_26700, Pp3c2_27180, Pp3c14_9020, Pp3c8_19590, Pp3c4_20940, Pp3c1_9600, Pp3c17_6520, Pp3c7_17220, Pp3c7_5170, Pp3c17_20310, Pp3c1_7380, Pp3c3_3290, Pp3c12_8120
2. oxaloacetate + ATP <=> CO2 + phosphoenolpyruvate + ADP (EC 4.1.1.49; PEPCARBOXYKIN-RXN)
   enzyme: phosphoenolpyruvate carboxykinase (ATP), encoded by Pp3c13_4250, Pp3c26_4630, Pp3c4_25090, Pp3c16_5410, Pp3c3_5810
3. (S)-malate + NAD+ => pyruvate + CO2 + NADH (EC 1.1.1.38; 1.1.1.39-RXN)
   enzyme: malate dehydrogenase, NAD-requiring, encoded by Pp3c11_26700, Pp3c7_5170
4. (S)-malate + NADP+ => pyruvate + CO2 + NADPH (EC 1.1.1.40; MALIC-NADP-RXN)
   enzyme: malate dehydrogenase, encoded by Pp3c21_10840, Pp3c20_3930, Pp3c11_3740, Pp3c11_26700, Pp3c2_27180, Pp3c14_9020, Pp3c8_19590, Pp3c4_20940, Pp3c1_9600, Pp3c17_6520, Pp3c7_17220, Pp3c7_5170, Pp3c17_20310, Pp3c1_7380, Pp3c3_3290, Pp3c12_8120
5. H2O + pyruvate + ATP <=> 2 H+ + phosphate + phosphoenolpyruvate + AMP (EC 2.7.9.2; PEPSYNTH-RXN)
   enzyme: phosphoenolpyruvate synthetase, encoded by Pp3s30_160
   follows step 3
6. phosphoenolpyruvate + H2O <=> 2-phospho-D-glycerate (EC 4.2.1.11; 2PGADEHYDRAT-RXN)
   enzyme: enolase, encoded by Pp3c13_23550, Pp3c3_3160, Pp3c13_5060, Pp3c2_34930, Pp3c15_4000, Pp3c3_3140
   follows step 2
7. 2-phospho-D-glycerate <=> 3-phospho-D-glycerate (EC 5.4.2.12; 3PGAREARR-RXN)
   enzyme: 2,3-bisphosphoglycerate-independent phosphoglycerate mutase, encoded by Pp3c25_670, Pp3c17_2761, Pp3c17_2760, Pp3c1_4540, Pp3c3_440, Pp3c10_15340
8. 3-phospho-D-glycerate + ATP <=> 3-phospho-D-glyceroyl phosphate + ADP (EC 2.7.2.3; PHOSGLYPHOS-RXN)
   enzyme: phosphoglycerate kinase, encoded by Pp3c13_20590, Pp3c13_20480, Pp3c10_6330, Pp3c1_24440, Pp3c4_20230, Pp3c12_24060, Pp3c12_7590, Pp3c10_15520
9. H+ + 3-phospho-D-glyceroyl phosphate + NADH <=> D-glyceraldehyde 3-phosphate + phosphate + NAD+ (EC 1.2.1.12; GAPOXNPHOSPHN-RXN)
   enzyme: glyceraldehyde-3-phosphate dehydrogenase, encoded by Pp3c6_170, Pp3c11_15790, Pp3c21_9380, Pp3c6_80, Pp3c20_5060, Pp3c23_20810, Pp3c2_24160, Pp3c25_13970, Pp3c23_20200, Pp3c2_24270, Pp3c18_15450, Pp3c8_21600, Pp3c1_13170, Pp3c7_14300, Pp3c7_14220, Pp3c24_16410, Pp3c24_15670
10. glycerone phosphate <=> D-glyceraldehyde 3-phosphate (EC 5.3.1.1; TRIOSEPISOMERIZATION-RXN)
   enzyme: triose-phosphate isomerase, encoded by Pp3c21_3620, Pp3c21_3460, Pp3c21_3550, Pp3c21_3560, Pp3c11_9120, Pp3c27_3160, Pp3c18_14780, Pp3c16_11330, Pp3c2_38020, Pp3c1_9830, Pp3c24_20190, Pp3c6_10280
   follows step 11
11. glycerone phosphate + D-glyceraldehyde 3-phosphate <=> β-D-fructofuranose 1,6-bisphosphate (EC 4.1.2.13; F16ALDOLASE-RXN)
   enzyme: fructose-bisphosphate aldolase, encoded by Pp3c21_9980, Pp3s32_560, Pp3c11_2090, Pp3c2_17700, Pp3c25_9350, Pp3c2_35809, Pp3c18_18400, Pp3c1_29630, Pp3c1_29650, Pp3c15_14720, Pp3c9_18680
   follows step 9
12. β-D-fructofuranose 1,6-bisphosphate + H2O => β-D-fructofuranose 6-phosphate + phosphate (EC 3.1.3.11; F16BDEPHOS-RXN; location: periplasm (sensu Gram-negative Bacteria), cytosol)
   enzyme: fructose-1,6-bisphosphatase, encoded by Pp3c11_24210, Pp3s30_960, Pp3c23_7200, Pp3c18_4950, Pp3c22_22950, Pp3c19_12890, Pp3c3_1090, Pp3c24_11070, Pp3c7_15760, Pp3c13_1900
13. β-D-fructofuranose 6-phosphate <=> α-D-glucose 6-phosphate (EC 5.3.1.9; PGLUCISOM-RXN)
   enzyme: glucose-6-phosphate isomerase, encoded by Pp3c6_18070, Pp3c5_3820, Pp3c25_1860, Pp3c27_3970, Pp3c16_3900, Pp3c16_6380

Genes (98): Pp3c21_10840, Pp3c20_3930, Pp3c11_3740, Pp3c11_26700, Pp3c2_27180, Pp3c14_9020, Pp3c8_19590, Pp3c4_20940, Pp3c1_9600, Pp3c17_6520, Pp3c7_17220, Pp3c7_5170, Pp3c17_20310, Pp3c1_7380, Pp3c3_3290, Pp3c12_8120, Pp3c13_4250, Pp3c26_4630, Pp3c4_25090, Pp3c16_5410, Pp3c3_5810, Pp3s30_160, Pp3c13_23550, Pp3c3_3160, Pp3c13_5060, Pp3c2_34930, Pp3c15_4000, Pp3c3_3140, Pp3c25_670, Pp3c17_2761, Pp3c17_2760, Pp3c1_4540, Pp3c3_440, Pp3c10_15340, Pp3c13_20590, Pp3c13_20480, Pp3c10_6330, Pp3c1_24440, Pp3c4_20230, Pp3c12_24060, Pp3c12_7590, Pp3c10_15520, Pp3c6_170, Pp3c11_15790, Pp3c21_9380, Pp3c6_80, Pp3c20_5060, Pp3c23_20810, Pp3c2_24160, Pp3c25_13970, Pp3c23_20200, Pp3c2_24270, Pp3c18_15450, Pp3c8_21600, Pp3c1_13170, Pp3c7_14300, Pp3c7_14220, Pp3c24_16410, Pp3c24_15670, Pp3c21_3620, Pp3c21_3460, Pp3c21_3550, Pp3c21_3560, Pp3c11_9120, Pp3c27_3160, Pp3c18_14780, Pp3c16_11330, Pp3c2_38020, Pp3c1_9830, Pp3c24_20190, Pp3c6_10280, Pp3c21_9980, Pp3s32_560, Pp3c11_2090, Pp3c2_17700, Pp3c25_9350, Pp3c2_35809, Pp3c18_18400, Pp3c1_29630, Pp3c1_29650, Pp3c15_14720, Pp3c9_18680, Pp3c11_24210, Pp3s30_960, Pp3c23_7200, Pp3c18_4950, Pp3c22_22950, Pp3c19_12890, Pp3c3_1090, Pp3c24_11070, Pp3c7_15760, Pp3c13_1900, Pp3c6_18070, Pp3c5_3820, Pp3c25_1860, Pp3c27_3970, Pp3c16_3900, Pp3c16_6380

Identifier: GLUCONEO-PWY
Pathway class: Gluconeogenesis
Linked pathways: (S)-malate -> acetyl-CoA + H2O + glyoxylate => H+ + (S)-malate + coenzyme A
Evidence in the reference record: experimental

Summary (from the reference record of this pathway):
Gluconeogenesis is the generation of glucose from non-sugar carbon substrates like pyruvate, lactate, glycerol and a variety of amino acids. The conversion of amino acids into sugars occurs through the release of acetyl-CoA during their oxidation (e.g. fatty acid β-oxidation II (peroxisome)), which is then converted into oxaloacetate via the glyoxylate cycle. Pyruvate orthophosphate dikinase (PPDK), which catalyzes the conversion of pyruvate into phosphoenolpyruvate (PEP), is known for its role in C4 photosynthesis but has no established function in C3 plants. In Arabidopsis thaliana, one gene is thought to encode this enzyme. It has been proposed that it might provide a source of PEP to gluconeogenesis although this remains to be ascertained [PMID 16915520]. Although many of the steps in the gluconeogenesis pathways are shared with those of the glycolysis IV (plant cytosol), gluconeogenesis cannot be considered as a reversible occurrence of glycolysis because the three irreversible steps in glycolysis are bypassed in gluconeogenesis. Indeed, this mechanism ensures that both pathways do not function at the same time. One of these bypasses is the conversion step from fructose 1,6-bisphosphate to β-D-fructofuranose 6-phosphate: the glycolytic reaction is irreversibly catalyzed by phosphofructokinase, whereas, in gluconeogenesis, this is performed by a fructose-1.6-bisphosphatase. Further details concerning the regulation of gluconeogenesis/glycolysis can be found in. Note: The existence of this pathway in poplar has been computationally predicted. A preliminary review by a curator, based on various criteria, indicates that the pathway might be relevant in poplar. Nevertheless, the existence of this pathway in poplar has not been experimentally verified. For more information on the pathway please refer to the corresponding PlantCyc pathway linked to this page.
